Quinolate metabolism in Ceuthmochares aereus

Class: Secondary metabolite metabolism. Proteins placed by automatic annotation (unreviewed entries).

Member: aminocarboxymuconate-semialdehyde decarboxylase (EC 4.1.1.45). Genes: Acmsd (CEUAER_R11931, A0A7L4K2H4)
  (2Z,4Z)-2-amino-3-carboxymuconate 6-semialdehyde + H(+) = 2-aminomuconate 6-semialdehyde + CO2 [RHEA:16557]
